# Chromatin organisation > DNA methylation > RNA-independent DNA methylation > ASI1-AIPP1-EDM2 chromatin silencing regulator complex > component EDM2

Organism: Cucumis sativus
Source: MapMan bin assignment (MapMan store resource 536)

Genes assigned to this bin (1):
- csav3_7g016110

Identifier: 12.5.2.5.3
Parent bin: Chromatin organisation > DNA methylation > RNA-independent DNA methylation > ASI1-AIPP1-EDM2 chromatin silencing regulator complex
